L-homocysteine biosynthesis in Pseudomonas leptonychotis

Class: Amino-acid biosynthesis. Proteins placed by automatic annotation (unreviewed entries).

Sub-pathway: L-homocysteine from S-adenosyl-L-homocysteine
Step 1 of 1: adenosylhomocysteinase (EC 3.13.2.1). Genes: ahcY (D8779_05300, A0A4T2A2W8)
  S-adenosyl-L-homocysteine + H2O = L-homocysteine + adenosine [RHEA:21708]
